Organism: Photobacterium carnosum. Proteins placed by automatic annotation (unreviewed entries).

Sub-pathway: D-alanine from L-alanine
Step 1 of 1: alanine racemase (EC 5.1.1.1). Genes: alr (CIK00_18355, A0A2N4UN46)
  L-alanine = D-alanine [RHEA:20249]

Pathway: D-alanine biosynthesis (amino-acid biosynthesis) in Photobacterium carnosum.
